Urea degradation in Rhodobacter ferrooxidans

Class: Nitrogen metabolism. Proteins placed by automatic annotation (unreviewed entries).

Sub-pathway: CO(2) and NH(3) from urea (urease route)
Step 1 of 1: urease (EC 3.5.1.5). Genes: ureC (Rsw2DRAFT_1638, C8S0R0), ureB (Rsw2DRAFT_1640, C8S0R2), ureA (Rsw2DRAFT_1642, C8S0R4)
  urea + 2 H2O + H(+) = hydrogencarbonate + 2 NH4(+) [RHEA:20557]
